Chlorocyclohexane and chlorobenzene degradation - Azospirillum ramasamyi
KEGG pathway azm00361
Organism: Azospirillum ramasamyi (Prokaryotes > Bacteria > Alphaproteobacteria > Azospirillum)
The steps and any description are KEGG's general ones. This genome's genes are matched to them by orthology.
Class: Metabolism > Xenobiotics biodegradation and metabolism

## Reactions
2,5-Dichloro-carboxymethylenebut-2-en-4-olide => 2,5-Dichloro-4-oxohex-2-enedioate. 2,5-Dichloro-carboxymethylenebut-2-en-4-olide + H2O <=> 2,5-Dichloro-4-oxohex-2-enedioate (R06835, EC 3.1.1.45). Catalysed by carboxymethylenebutenolidase: DM194_07910, DM194_19265, DM194_05170.
Chloroacetic acid => Glycolate. Chloroacetic acid + H2O <=> Glycolate + Hydrochloric acid (R05287, EC 3.8.1.2, 3.8.1.3). Catalysed by 2-haloacid dehalogenase: DM194_09115; haloacetate dehalogenase: DM194_14935.
cis-2-Chloro-4-carboxymethylenebut-2-en-1,4-olide => 2-Chloromaleylacetate. cis-2-Chloro-4-carboxymethylenebut-2-en-1,4-olide + H2O <=> 2-Chloromaleylacetate (R05511, EC 3.1.1.45). Catalysed by carboxymethylenebutenolidase: DM194_07910, DM194_19265, DM194_05170.
trans-4-Carboxymethylenebut-2-en-4-olide => 2-Maleylacetate. trans-4-Carboxymethylenebut-2-en-4-olide + H2O <=> 2-Maleylacetate (R06838, EC 3.1.1.45). Catalysed by carboxymethylenebutenolidase: DM194_07910, DM194_19265, DM194_05170.
4-Chlorocatechol => 3-Chloro-cis,cis-muconate. 4-Chlorocatechol + Oxygen <=> 3-Chloro-cis,cis-muconate (R04258, EC 1.13.11.1). Catalysed by catechol 1,2-dioxygenase: DM194_14260, catA (DM194_25880).
cis-4-Carboxymethylenebut-2-en-4-olide => 2-Maleylacetate. cis-4-Carboxymethylenebut-2-en-4-olide + H2O <=> 2-Maleylacetate (R03893, EC 3.1.1.45). Catalysed by carboxymethylenebutenolidase: DM194_07910, DM194_19265, DM194_05170.
3-Chloro-cis,cis-muconate => Protoanemonin. 3-Chloro-cis,cis-muconate <=> Protoanemonin + Hydrochloric acid + CO2 (R05390, EC 5.5.1.1). Catalysed by muconate cycloisomerase: DM194_25890, DM194_14265.
Protoanemonin => cis-Acetylacrylate. Protoanemonin + H2O <=> cis-Acetylacrylate (R05510, EC 3.1.1.45). Catalysed by carboxymethylenebutenolidase: DM194_07910, DM194_19265, DM194_05170.
Tetrachlorocatechol => Tetrachloro-cis,cis-muconate. Tetrachlorocatechol + Oxygen <=> Tetrachloro-cis,cis-muconate (R09134, EC 1.13.11.1). Catalysed by catechol 1,2-dioxygenase: DM194_14260, catA.
2,3,5-Trichlorodienelactone => 2,3,5-Trichloromaleylacetate. 2,3,5-Trichlorodienelactone + H2O <=> 2,3,5-Trichloromaleylacetate (R09136, EC 3.1.1.45). Catalysed by carboxymethylenebutenolidase: DM194_07910, DM194_19265, DM194_05170.
